KBase model GCF_000304355.2: One carbon pool by folate
Organism: Methanoculleus bourgensis MS2
6 reactions and 3 genes.
The model file names no subsystems; reactions are grouped by the subsystem or pathway that their identifiers have in BiGG, VMH, KEGG or MetaCyc, so a group may be only a fragment of its pathway.

reaction | equation | compartment | EC | gene rule | PMID
5,10-methylenetetrahydrofolate:NADP+ oxidoreductase | NADP + 5-10-Methylenetetrahydrofolate <=> NADPH + 5-10-Methenyltetrahydrofolate | cytosol | 1.5.1.5 | folD [BN140_RS02740] | -
5,10-Methenyltetrahydrofolate 5-hydrolase(decyclizing) | H2O + 5-10-Methenyltetrahydrofolate <=> H+ + 10-Formyltetrahydrofolate | cytosol | 3.5.4.9 | folD [BN140_RS02740] | -
5-Formyltetrahydrofolate cyclo-ligase (ADP-forming) | ATP + 5-Formyltetrahydrofolate => ADP + Phosphate + 5-10-Methenyltetrahydrofolate | cytosol | 6.3.3.2 | BN140_RS06460 | -
5,6,7,8-Tetrahydrofolate:NADP+ oxidoreductase | NADP + Tetrahydrofolate <=> NADPH + H+ + Dihydrofolate | cytosol | 1.5.1.3 | folP [BN140_RS02735] | -
Dihydrofolate:NADP+ oxidoreductase | NADP + Dihydrofolate <=> NADPH + H+ + Folate | cytosol | 1.5.1.3 | folP [BN140_RS02735] | -
5-methyltetrahydrofolate:NAD+ oxidoreductase | NADH + H+ + 5-10-Methylenetetrahydrofolate => NAD + 5-Methyltetrahydrofolate | cytosol | 1.5.1.20 | - | -

Genes: folD, BN140_RS06460, folP